EMBL GEMs Pasteurella skyensis DSM 24204: Transport, extracellular
Organism: Pasteurella skyensis DSM 24204
37 reactions and 24 genes.
The model file names no subsystems; reactions are grouped by the subsystem or pathway that their identifiers have in BiGG, VMH, KEGG or MetaCyc, so a group may be only a fragment of its pathway.

1. Acetaldehyde reversible transport
   Acetaldehyde [extracellular space] ⇌ Acetaldehyde [cytosol]
   Genes: none (spontaneous)

2. N-acetylneuraminate proton symport
   N-Acetylneuraminate [extracellular space] + H+ [extracellular space] → N-Acetylneuraminate [cytosol] + H+ [cytosol]
   Genes: A6B44_RS08695

3. L alanine reversible transport via proton symport
   L-Alanine [extracellular space] + H+ [extracellular space] ⇌ L-Alanine [cytosol] + H+ [cytosol]
   Genes: A6B44_RS07235

4. Alanine-Sodium symporter
   L-Alanine [extracellular space] + Sodium [extracellular space] → L-Alanine [cytosol] + Sodium [cytosol]
   Genes: A6B44_RS09275

5. Choline transport via proton symport
   Choline [extracellular space] + H+ [extracellular space] ⇌ Choline [cytosol] + H+ [cytosol]
   Genes: A6B44_RS00265 or A6B44_RS00515

6. CO2 transporter via diffusion
   CO2 [extracellular space] ⇌ CO2 [cytosol]
   Genes: none (spontaneous)

7. Deoxyadenosine transport in via proton symport
   Deoxyadenosine [extracellular space] + H+ [extracellular space] → Deoxyadenosine [cytosol] + H+ [cytosol]
   Genes: A6B44_RS07120

8. Deoxycytidine transport in via proton symport
   Deoxycytidine [extracellular space] + H+ [extracellular space] → Deoxycytidine [cytosol] + H+ [cytosol]
   Genes: A6B44_RS07120

9. D lactate transport via proton symport
   H+ [extracellular space] + D-Lactate [extracellular space] ⇌ H+ [cytosol] + D-Lactate [cytosol]
   Genes: A6B44_RS08910

10. Deoxyuridine transport in via proton symport
   Deoxyuridine [extracellular space] + H+ [extracellular space] → Deoxyuridine [cytosol] + H+ [cytosol]
   Genes: A6B44_RS07120

11. Ethanolamine transport via diffusion  extracellular
   Ethanolamine [extracellular space] ⇌ Ethanolamine [cytosol]

12. Formate transport via diffusion
   Formate [extracellular space] ⇌ Formate [cytosol]
   Genes: focA

13. Fumarate transport via proton symport (3 H)
   Fumarate [extracellular space] + 3 H+ [extracellular space] → Fumarate [cytosol] + 3 H+ [cytosol]
   Genes: dcuC

14. Glycolate transport via proton symport, reversible
   Glycolate [extracellular space] + H+ [extracellular space] ⇌ Glycolate [cytosol] + H+ [cytosol]
   Genes: A6B44_RS08910

15. Glutathione transport
   Reduced glutathione [extracellular space] → Reduced glutathione [cytosol]

16. H2O transport via diffusion
   H2O [extracellular space] ⇌ H2O [cytosol]
   Genes: none (spontaneous)

17. H2St
   Hydrogen sulfide [extracellular space] ⇌ Hydrogen sulfide [cytosol]
   Genes: none (spontaneous)

18. Indole transport via proton symport, reversible
   H+ [extracellular space] + Indole [extracellular space] ⇌ H+ [cytosol] + Indole [cytosol]
   Genes: A6B44_RS03375

19. Potassium reversible transport  via proton symport
   H+ [extracellular space] + Potassium [extracellular space] → H+ [cytosol] + Potassium [cytosol]
   Genes: A6B44_RS01425 or WP_090922841.1

20. Lactose transport via proton symport
   H+ [extracellular space] + Lactose [extracellular space] ⇌ H+ [cytosol] + Lactose [cytosol]
   Genes: A6B44_RS00380

21. L lactate reversible transport via proton symport
   H+ [extracellular space] + L-Lactate [extracellular space] ⇌ H+ [cytosol] + L-Lactate [cytosol]
   Genes: A6B44_RS08910

22. Sodium proton antiporter  HNA is 11
   Sodium [cytosol] + H+ [extracellular space] → H+ [cytosol] + Sodium [extracellular space]
   Genes: A6B44_RS02395

23. Sodium proton antiporter (H:NA is 1.5)
   2 Sodium [cytosol] + 3 H+ [extracellular space] → 3 H+ [cytosol] + 2 Sodium [extracellular space]
   Genes: A6B44_RS06725 or nhaB

24. Ammonia reversible transport
   Ammonium [extracellular space] ⇌ Ammonium [cytosol]
   Genes: none (spontaneous)

25. Nmntp
   H+ [extracellular space] + NMN [extracellular space] → H+ [cytosol] + NMN [cytosol]
   Genes: pnuC

26. O2 transport  diffusion
   O2 [extracellular space] ⇌ O2 [cytosol]
   Genes: none (spontaneous)

27. Phosphate reversible transport via symport
   H+ [extracellular space] + Phosphate [extracellular space] ⇌ H+ [cytosol] + Phosphate [cytosol]
   Genes: A6B44_RS06015 or A6B44_RS08520

28. Pantothenate sodium symporter
   Sodium [extracellular space] + (R)-Pantothenate [extracellular space] ⇌ Sodium [cytosol] + (R)-Pantothenate [cytosol]
   Genes: panF

29. Na+/Proline-L symporter
   Sodium [extracellular space] + L-Proline [extracellular space] → Sodium [cytosol] + L-Proline [cytosol]
   Genes: putP

30. Putrescine/ornithine antiporter
   Ornithine [cytosol] + Putrescine [extracellular space] ⇌ Putrescine [cytosol] + Ornithine [extracellular space]
   Genes: potE

31. Putrescine transport in via proton symport, reversible
   H+ [extracellular space] + Putrescine [extracellular space] → H+ [cytosol] + Putrescine [cytosol]
   Genes: potE

32. Pyridoxine transport via diffusion
   Pyridoxine [extracellular space] ⇌ Pyridoxine [cytosol]

33. L-serine via sodium symport
   Sodium [extracellular space] + L-Serine [extracellular space] → Sodium [cytosol] + L-Serine [cytosol]
   Genes: sstT

34. Spermidine transport out via proton antiport
   Spermidine [cytosol] + H+ [extracellular space] → H+ [cytosol] + Spermidine [extracellular space]

35. L-threonine  via sodium symport
   Sodium [extracellular space] + L-Threonine [extracellular space] → Sodium [cytosol] + L-Threonine [cytosol]
   Genes: sstT

36. Uracil transport via facilated diffusion
   Uracil [extracellular space] ⇌ Uracil [cytosol]
   Genes: A6B44_RS06160

37. Uridine transport in via proton symport
   H+ [extracellular space] + Uridine [extracellular space] → H+ [cytosol] + Uridine [cytosol]
   Genes: A6B44_RS07120

Genes: A6B44_RS08695, A6B44_RS07235, A6B44_RS09275, A6B44_RS00265, A6B44_RS00515, A6B44_RS07120, A6B44_RS08910, focA, dcuC, A6B44_RS03375, A6B44_RS01425, WP_090922841.1, A6B44_RS00380, A6B44_RS02395, A6B44_RS06725, nhaB, pnuC, A6B44_RS06015, A6B44_RS08520, panF, putP, potE, sstT, A6B44_RS06160